MapMan bin: Protein biosynthesis > ribosome biogenesis > large ribosomal subunit (LSU) > LSU processome > pre-60S ribosomal subunit nuclear assembly > PES-BOP1-WDR12 (PeBoW) complex > component PES
Species: Chenopodium quinoa
Database: MapMan bin assignment (PLAZA 5.0)
Identifier: 17.1.2.2.1.10.1
Parent bin: Protein biosynthesis > ribosome biogenesis > large ribosomal subunit (LSU) > LSU processome > pre-60S ribosomal subunit nuclear assembly > PES-BOP1-WDR12 (PeBoW) complex

Genes assigned to this bin (3):
- LOC110730919 (pescadillo homolog)
- LOC110696772 (pescadillo homolog)
- AUR62040779
